Organism: Marchantia polymorpha
Source: MapMan bin assignment (MapMan store resource 538)

Genes assigned to this bin (1):
- mapoly0005s0159

MapMan bin: Chromatin organisation > nucleosome remodeling > ISWI chromatin remodeling complexes > ISWI-CRA complex > component RINGLET/RLT
Identifier: 12.4.2.3.1
Parent bin: Chromatin organisation > nucleosome remodeling > ISWI chromatin remodeling complexes > ISWI-CRA complex
